MapMan bin: Protein translocation > nucleus > nucleocytoplasmic transport > nuclear pore complex (NPC) > inner ring > scaffold nucleoporin (NUP155)
Species: Zostera marina
Database: MapMan bin assignment (PLAZA 5.0)
Identifier: 23.5.1.1.2.3
Parent bin: Protein translocation > nucleus > nucleocytoplasmic transport > nuclear pore complex (NPC) > inner ring

Genes assigned to this bin (1):
- Zosma03g35690
